DTDP-L-rhamnose biosynthesis in Thalassoglobus polymorphus

Class: Carbohydrate biosynthesis. Proteins placed by automatic annotation (unreviewed entries).

Member: dTDP-4-dehydrorhamnose 3,5-epimerase (EC 5.1.3.13). Genes: rmlC (Mal48_19430, A0A517QM35)
  dTDP-4-dehydro-6-deoxy-alpha-D-glucose = dTDP-4-dehydro-beta-L-rhamnose [RHEA:16969]
Member: dTDP-4-dehydrorhamnose reductase (EC 1.1.1.133). Genes: Mal48_39990 (A0A517QT50)
  dTDP-beta-L-rhamnose + NADP(+) = dTDP-4-dehydro-beta-L-rhamnose + NADPH + H(+) [RHEA:21796]
